MapMan bin: Chromatin organisation > post-translational histone modification > histone lysine methylation > JmjC group histone demethylase activities > histone demethylase (JMJD6)
Species: Zostera marina
Database: MapMan bin assignment (PLAZA 5.0)
Identifier: 12.3.3.8.3
Parent bin: Chromatin organisation > post-translational histone modification > histone lysine methylation > JmjC group histone demethylase activities

Genes assigned to this bin (2):
- Zosma06g04340
- Zosma06g18780
